Organism: Mesobacillus foraminis. Proteins placed by automatic annotation (unreviewed entries).

Sub-pathway: 5-phospho-alpha-D-ribose 1-diphosphate from D-ribose 5-phosphate (route I)
Step 1 of 1: ribose-phosphate diphosphokinase (EC 2.7.6.1). Genes: prs (EV146_12313, A0A4R2AV21), prs (EV146_104408, A0A4R2BGW0)
  D-ribose 5-phosphate + ATP = 5-phospho-alpha-D-ribose 1-diphosphate + AMP + H(+) [RHEA:15609]

Not placed at a step:
Member: phosphopentomutase (EC 5.4.2.7). Genes: deoB (EV146_109132, A0A4R2B9N0)
  2-deoxy-alpha-D-ribose 1-phosphate = 2-deoxy-D-ribose 5-phosphate [RHEA:27658]
  alpha-D-ribose 1-phosphate = D-ribose 5-phosphate [RHEA:18793]

Pathway: 5-phospho-alpha-D-ribose 1-diphosphate biosynthesis (metabolic intermediate biosynthesis) in Mesobacillus foraminis.
